MapMan bin: Secondary metabolism > phenolics > flavonoid biosynthesis > flavones
Species: Avicennia marina
Database: MapMan bin assignment (PLAZA 5.0)
Identifier: 9.2.2.4
Parent bin: Secondary metabolism > phenolics > flavonoid biosynthesis
Child terms with annotated genes: Secondary metabolism > phenolics > flavonoid biosynthesis > flavones > type-I flavone synthase (6); Secondary metabolism > phenolics > flavonoid biosynthesis > flavones > type-II flavone synthase (1)

Secondary metabolism > phenolics > flavonoid biosynthesis > flavones > type-I flavone synthase (6):
MSTRG.8605 MSTRG.26972 MSTRG.4889 MSTRG.28189 MSTRG.20751 MSTRG.17198

Secondary metabolism > phenolics > flavonoid biosynthesis > flavones > type-II flavone synthase (1):
- MSTRG.21179
